One subsystem of Gut microbiome atlas model msp_0294, a genome-scale metabolic model of Butyrivibrio sp. CAG:318 (metagenomic species pangenome msp_0294): 8 reactions.
The model file names no subsystems; reactions are grouped by the subsystem or pathway that their identifiers have in BiGG, VMH, KEGG or MetaCyc, so a group may be only a fragment of its pathway.

1. GTP:alpha-D-mannose-1-phosphate guanylyltransferase, EC 2.7.7.13
   GTP + D-Mannose1-phosphate <=> PPi + GDP-mannose  (cytosol)

2. L-Fuculose-1-phosphate lactaldehyde-lyase, EC 4.1.2.17
   L-Fuculose1-phosphate <=> Glycerone-phosphate + L-Lactaldehyde  (cytosol)

3. ATP:L-rhamnulose 1-phosphotransferase, EC 2.7.1.5
   ATP + L-Rhamnulose <=> ADP + L-Rhamnulose 1-phosphate  (cytosol)

4. L-Fucose ketol-isomerase, EC 5.3.1.25
   L-Fucose <=> L-Fuculose  (cytosol)

5. Protein-N(pai)-phosphohistidine:sugar N(pai)-phosphotransferase, EC 2.7.1.69
   H+ + D-Mannose + Protein N-pros-phosphohistidine => D-mannose-6-phosphate + Protein histidine  (cytosol)

6. Protein-N(pai)-phosphohistidine:sugar N(pai)-phosphotransferase, EC 2.7.1.69
   H+ + D-Fructose + Protein N-pros-phosphohistidine => D-fructose-1-phosphate + Protein histidine  (cytosol)

7. ATP:D-fructose-1-phosphate 6-phosphotransferase, EC 2.7.1.56
   ATP + D-fructose-1-phosphate => ADP + D-fructose-1,6-bisphosphate  (cytosol)

8. D-Fructose 1-phosphate D-glyceraldehyde-3-phosphate-lyase, EC 4.1.2.13
   D-fructose-1-phosphate => Glycerone-phosphate + D-Glyceraldehyde  (cytosol)

Subsystem: Fructose and mannose metabolism